Tetrahydrofolate interconversion in Leishmania panamensis

Class: One-carbon metabolism. Proteins placed by automatic annotation (unreviewed entries).

Member: glycine hydroxymethyltransferase (EC 2.1.2.1). Genes: SHMT-S (LPMP_141300, A0A088RLD1), SHMT-L (LPMP_282500, A0A088RV27)
  (6R)-5,10-methylene-5,6,7,8-tetrahydrofolate + glycine + H2O = (6S)-5,6,7,8-tetrahydrofolate + L-serine [RHEA:15481]
Other members. Genes: FTHS (LPMP_302520, A0A088RYU0), LPMP_356560 (A0A088S3H0)
